Pyruvate metabolism in Bartonella florencae R4
Subsystem of EMBL GEMs Bartonella florencae R4, a genome-scale metabolic model of Bartonella florencae R4. It holds 4 reactions and 2 genes.
The model file names no subsystems; reactions are grouped by the subsystem or pathway that their identifiers have in BiGG, VMH, KEGG or MetaCyc, so a group may be only a fragment of its pathway.

reaction | equation | compartment | EC | gene rule | PMID
ACS: Acetyl-CoA synthetase | Acetate + ATP + Coenzyme A => Acetyl-CoA + AMP + Diphosphate | cytosol | 6.2.1.1 | WP_019219394.1 | -
LacR: Lactate racemase | L-Lactate <=> D-Lactate | cytosol | 5.1.2.1 | - | -
OAADC: Oxaloacetate decarboxylase | H+ + Oxaloacetate => CO2 + Pyruvate | cytosol | 4.1.1.3 | WP_019220157.1 | -
PFL: Pyruvate formate lyase | Coenzyme A + Pyruvate => Acetyl-CoA + Formate | cytosol | 2.3.1.54 | - | -